Transport, extracellular in Geobacter metallireducens GS 15
Subsystem of EMBL GEMs Geobacter metallireducens GS 15, a genome-scale metabolic model of Geobacter metallireducens GS 15. It holds 16 reactions and 2 genes.
The model file names no subsystems; reactions are grouped by the subsystem or pathway that their identifiers have in BiGG, VMH, KEGG or MetaCyc, so a group may be only a fragment of its pathway.

reaction | equation | compartment | EC | gene rule | PMID
Acetaldehyde reversible transport | Acetaldehyde [extracellular space] <-> Acetaldehyde [cytosol] | several | - | none (spontaneous) | -
2 oxoglutarate reversible transport via symport | 2-Oxoglutarate [extracellular space] + H+ [extracellular space] <-> 2-Oxoglutarate [cytosol] + H+ [cytosol] | several | - | WP_004514559.1 | -
D arabinose reversible transport | D Arabinose [extracellular space] <-> D Arabinose [cytosol] | several | - | - | -
Benzoate transport (diffusion) | Benzoate [extracellular space] <-> Benzoate [cytosol] | several | - | none (spontaneous) | -
CO2 transporter via diffusion | CO2 [extracellular space] <-> CO2 [cytosol] | several | - | none (spontaneous) | -
CO transporter via diffusion | Carbon monoxide [cytosol] <-> Carbon monoxide [extracellular space] | several | - | - | -
M-diaminopimelic acid ABC transport | ATP [cytosol] + H2O [cytosol] + Meso-2,6-Diaminoheptanedioate [extracellular space] -> Meso-2,6-Diaminoheptanedioate [cytosol] + ADP [cytosol] + H+ [cytosol] + Phosphate [cytosol] | several | - | - | -
Ethanolamine transport via diffusion  extracellular | Ethanolamine [extracellular space] <-> Ethanolamine [cytosol] | several | - | - | -
H2O transport via diffusion | H2O [extracellular space] <-> H2O [cytosol] | several | - | none (spontaneous) | -
H2St | Hydrogen sulfide [extracellular space] <-> Hydrogen sulfide [cytosol] | several | - | none (spontaneous) | -
Ammonia reversible transport | Ammonium [extracellular space] <-> Ammonium [cytosol] | several | - | none (spontaneous) | -
O2 transport  diffusion | O2 [extracellular space] <-> O2 [cytosol] | several | - | none (spontaneous) | -
Pantothenate sodium symporter | Sodium [extracellular space] + (R)-Pantothenate [extracellular space] <-> Sodium [cytosol] + (R)-Pantothenate [cytosol] | several | - | WP_004512139.1 | -
L proline reversible transport via proton symport | H+ [extracellular space] + L-Proline [extracellular space] <-> H+ [cytosol] + L-Proline [cytosol] | several | - | WP_004512139.1 | -
Spermidine transport out via proton antiport | Spermidine [cytosol] + H+ [extracellular space] -> H+ [cytosol] + Spermidine [extracellular space] | several | - | - | -
Succinate transport via proton symport | H+ [extracellular space] + Succinate [extracellular space] <-> H+ [cytosol] + Succinate [cytosol] | several | - | WP_004514559.1 | -

Genes: WP_004514559.1, WP_004512139.1